Organism: Asticcacaulis excentricus CB 48. Proteins placed by automatic annotation (unreviewed entries).

Sub-pathway: adenosylcobalamin from cob(II)yrinate a,c-diamide
Step 2 of 7: corrinoid adenosyltransferase (EC 2.5.1.17). Genes: Astex_0495 (E8RQK6)
  2 cob(II)yrinate a,c diamide + reduced [electron-transfer flavoprotein] + 2 ATP = 2 adenosylcob(III)yrinate a,c-diamide + 2 triphosphate + oxidized [electron-transfer flavoprotein] + 3 H(+) [RHEA:11528]
  2 cob(II)alamin + reduced [electron-transfer flavoprotein] + 2 ATP = 2 adenosylcob(III)alamin + 2 triphosphate + oxidized [electron-transfer flavoprotein] + 3 H(+) [RHEA:28671]

Pathway: adenosylcobalamin biosynthesis (cofactor biosynthesis) in Asticcacaulis excentricus CB 48.
